Organism: Quercus lobata
Source: MapMan bin assignment (PLAZA 5.0)

Genes assigned to this bin (2):
- LOC115975767 (protein PLASTID MOVEMENT IMPAIRED 2)
- LOC115983589 (protein PLASTID MOVEMENT IMPAIRED 2-like)

MapMan bin: Cytoskeleton organisation > plastid movement > WEB1-PMI2 actin filament reorganisation complex > component PMI2
Identifier: 20.5.7.2
Parent bin: Cytoskeleton organisation > plastid movement > WEB1-PMI2 actin filament reorganisation complex
